Adenosylcobalamin biosynthesis in Actinomarinicola tropica

Class: Cofactor biosynthesis. Proteins placed by automatic annotation (unreviewed entries).

Sub-pathway: adenosylcobalamin from cob(II)yrinate a,c-diamide
Step 5 of 7: adenosylcobinamide-phosphate guanylyltransferase (EC 2.7.7.62); adenosylcobinamide kinase (EC 2.7.1.156). Genes: GH723_09260 (A0A5Q2RPX6)
  adenosylcob(III)inamide phosphate + GTP + H(+) = adenosylcob(III)inamide-GDP + diphosphate [RHEA:22712]
  adenosylcob(III)inamide + GTP = adenosylcob(III)inamide phosphate + GDP + H(+) [RHEA:15765]
  adenosylcob(III)inamide + ATP = adenosylcob(III)inamide phosphate + ADP + H(+) [RHEA:15769]
Step 7 of 7: adenosylcobinamide-GDP ribazoletransferase (EC 2.7.8.26). Genes: cobS (GH723_09255, A0A5Q2RI98)
  alpha-ribazole + adenosylcob(III)inamide-GDP = adenosylcob(III)alamin + GMP + H(+) [RHEA:16049]
  alpha-ribazole 5'-phosphate + adenosylcob(III)inamide-GDP = adenosylcob(III)alamin 5'-phosphate + GMP + H(+) [RHEA:23560]

Not placed at a step:
Other members. Genes: cobQ (GH723_14300, A0A5Q2RH73), cobD (GH723_09250, A0A5Q2RJL4)
